# Cyanoamino acid metabolism - Alicycliphilus denitrificans BC
KEGG pathway adn00460
Organism: Alicycliphilus denitrificans BC (Prokaryotes > Bacteria > Betaproteobacteria > Alicycliphilus)
Genes are placed on KEGG's reference pathway by orthology. The organism may not use every step.
Class: Metabolism > Metabolism of other amino acids

Reactions:
L-Asparagine => L-Aspartate. L-Asparagine + H2O <=> L-Aspartate + Ammonia (R00485, EC 3.5.1.1). Catalysed by L-asparaginase: Alide_3217, Alide_2631; L-asparaginase / beta-aspartyl-peptidase: Alide_4414.
3-Cyano-L-alanine => gamma-Glutamyl-beta-cyanoalanine. 3-Cyano-L-alanine + L-Glutamate <=> gamma-Glutamyl-beta-cyanoalanine + H2O (R03970, EC 2.3.2.2). Catalysed by gamma-glutamyltranspeptidase / glutathione hydrolase: Alide_1400, Alide_3091, Alide_3986, Alide_4353.
3-Aminopropiononitrile => gamma-Glutamyl-beta-aminopropiononitrile. 3-Aminopropiononitrile + L-Glutamate <=> gamma-Glutamyl-beta-aminopropiononitrile + H2O (R03971, EC 2.3.2.2). Catalysed by gamma-glutamyltranspeptidase / glutathione hydrolase: Alide_1400, Alide_3091, Alide_3986, Alide_4353.
Glycine <=> L-Serine. 5,10-Methylenetetrahydrofolate + Glycine + H2O <=> Tetrahydrofolate + L-Serine (R00945, EC 2.1.2.1). Catalysed by glycine hydroxymethyltransferase: Alide_1929.
